# O-Antigen repeat unit biosynthesis - Desulforamulus ferrireducens
KEGG pathway dfg00542
Organism: Desulforamulus ferrireducens (Prokaryotes > Bacteria > Clostridia > Desulforamulus)
Genes are placed on KEGG's reference pathway by orthology. The organism may not use every step.
Class: Metabolism > Glycan biosynthesis and metabolism

Genes
B0537_15400: undecaprenyl-phosphate alpha-N-acetylglucosaminyl 1-phosphate transferase [K02851; EC 2.7.8.33, 2.7.8.35]
